# Carbohydrate metabolism > nucleotide sugar biosynthesis > UDP-D-xylose synthesis > UDP-D-glucuronic acid decarboxylase

Organism: Galdieria sulphuraria
Source: MapMan bin assignment (Mercator4 X4, Ensembl Plants 39)

Genes assigned to this bin (2):
- Gasu_46450 (dTDP-glucose 4,6-dehydratase)
- Gasu_59080 (dTDP-glucose 4,6-dehydratase)

Identifier: 3.8.5.1
Parent bin: Carbohydrate metabolism > nucleotide sugar biosynthesis > UDP-D-xylose synthesis
